Carbohydrate-active enzymes of one genome, by CAZy family (locus or protein name [GenBank protein]).
Glycoside Hydrolases (GH) in 35 proteins; GlycosylTransferases (GT) in 35 proteins; Polysaccharide Lyases (PL) in 2 proteins; Carbohydrate Esterases (CE) in 12 proteins; Carbohydrate-Binding Modules (CBM) in 15 proteins

GH1
  GKC25_17310 (AscB) [XAE87380.1]
  GKC25_17600 [XAE87436.1]
  GKC25_17690 [XAE87453.1]
  GKC25_10320 [XAE86079.1]
  GKC25_17205 [XAE87360.1]
  GKC25_01310 [XAE84393.1]
GH3
  GKC25_01005 [XAE84342.1]
GH4
  GKC25_03270 [XAE84755.1]
  GKC25_03300 [XAE84761.1]
  GKC25_08490 (MelA) [XAE85726.1]
  GKC25_17035 [XAE87327.1]
GH5
  GKC25_07670 [XAE85574.1]
GH9+CBM3
  GKC25_07655 [XAE85571.1]
GH10
  GKC25_07665 [XAE85573.1]
GH11
  GKC25_08865 [XAE85797.1]
GH13
  GKC25_03570 (TreC) [XAE84811.1]
GH16
  GKC25_02545 [XAE84621.1]
GH23
  GKC25_08955 [XAE85815.1]
  GKC25_05425 [XAE85142.1]
GH28
  GKC25_14660 [XAE86879.1]
GH30
  GKC25_08475 [XAE85723.1]
GH32
  GKC25_16815 [XAE87284.1]
GH38
  GKC25_01335 (MngB) [XAE84398.1]
GH42
  GKC25_17525 [XAE87421.1]
GH43+CBM6
  GKC25_08480 [XAE85724.1]
GH43+CBM91
  GKC25_08885 [XAE85801.1]
GH48
  GKC25_07660 [XAE85572.1]
GH51
  GKC25_12280 [XAE86448.1]
GH53
  GKC25_17520 [XAE87420.1]
GH73
  GKC25_15805 [XAE87096.1]
GH105
  GKC25_13020 [XAE86591.1]
GH126
  GKC25_02195 [XAE84559.1]
GH171
  GKC25_01000 [XAE84341.1]
GHnc
  GKC25_13645 [XAE87610.1]
GT1
  GKC25_15215 [XAE86983.1]
GT2
  GKC25_09210 [XAE85864.1]
  GKC25_15130 [XAE86968.1]
  GKC25_02210 [XAE84562.1]
  GKC25_16740 [XAE87273.1]
  GKC25_03930 [XAE84877.1]
  GKC25_16695 [XAE87264.1]
  GKC25_15685 [XAE87073.1]
  GKC25_15115 [XAE86965.1]
  GKC25_03355 [XAE84771.1]
  GKC25_15890 [XAE87111.1]
  GKC25_03385 [XAE84777.1]
  GKC25_13180 [XAE86622.1]
GT4
  GKC25_15775 [XAE87090.1]
  GKC25_15125 [XAE86967.1]
  GKC25_15680 [XAE87072.1]
  GKC25_15135 [XAE86969.1]
  GKC25_15710 [XAE87078.1]
  GKC25_09620 (BshA) [XAE85941.1]
GT26
  GKC25_15795 [XAE87094.1]
GT28
  GKC25_09375 [XAE85895.1]
  GKC25_06940 (MurG) [XAE85431.1]
GT51
  GKC25_09555 [XAE85928.1]
  GKC25_04790 [XAE85020.1]
  GKC25_16500 [XAE87228.1]
  GKC25_13940 [XAE86742.1]
GT119
  GKC25_06935 (SpovE) [XAE85430.1]
  GKC25_06745 (FtsW) [XAE85393.1]
  GKC25_13495 (FtsW) [XAE86661.1]
  GKC25_16850 [XAE87291.1]
  GKC25_13490 (RodA) [XAE86660.1]
GT122
  GKC25_15120 [XAE86966.1]
GTnc
  GKC25_03360 [XAE84772.1]
  GKC25_03350 [XAE84770.1]
  GKC25_16665 [XAE87258.1]
PL1
  GKC25_17090 [XAE87337.1]
PL9
  GKC25_17020 [XAE87324.1]
CE4
  GKC25_07730 [XAE85586.1]
  GKC25_00960 (PdaB) [XAE84338.1]
  GKC25_15180 [XAE86977.1]
  GKC25_03670 (PdaA) [XAE84830.1]
  GKC25_11300 [XAE86264.1]
  GKC25_11235 [XAE86252.1]
CE7
  GKC25_01730 [XAE84472.1]
CE8
  GKC25_08770 [XAE85778.1]
CE9
  GKC25_15390 (NagA) [XAE87016.1]
CE12
  GKC25_03805 [XAE84854.1]
CE14
  GKC25_09625 (Bshb1) [XAE85942.1]
CEnc
  GKC25_05605 [XAE85175.1]
CBM50
  GKC25_05740 [XAE85198.1]
  GKC25_13640 [XAE86687.1]
  GKC25_11955 [XAE86388.1]
  GKC25_09900 [XAE85996.1]
  GKC25_09935 [XAE86003.1]
  GKC25_06385 [XAE85325.1]
  GKC25_11815 (SafA) [XAE86361.1]
CBM50+CBM50
  GKC25_04490 [XAE84963.1]
  GKC25_08995 [XAE85822.1]
CBM50+CBM50+CBM50+CBM50
  GKC25_09080 [XAE85838.1]
CBM50+CBM50+GH18
  GKC25_00120 [XAE84196.1]
CBM63
  GKC25_10220 [XAE86059.1]

Name of this entry: Bacillus pumilus V17C11.